Glycolysis in Candidatus Syntropharchaeum caldarium

Class: Carbohydrate degradation. Proteins placed by automatic annotation (unreviewed entries).

Sub-pathway: D-glyceraldehyde 3-phosphate and glycerone phosphate from D-glucose
Step 2 of 4: glucose-6-phosphate isomerase (EC 5.3.1.9). Genes: SCAL_001490 (A0A1F2P9A6)
  alpha-D-glucose 6-phosphate = beta-D-fructose 6-phosphate [RHEA:11816]
Step 3 of 4: 6-phosphofructokinase (EC 2.7.1.11). Genes: pfkA (SCAL_000670, A0A1F2P9H7)
  beta-D-fructose 6-phosphate + ATP = beta-D-fructose 1,6-bisphosphate + ADP + H(+) [RHEA:16109]

Sub-pathway: D-glyceraldehyde 3-phosphate from glycerone phosphate
Step 1 of 1: triose-phosphate isomerase (EC 5.3.1.1). Genes: tpiA (SCAL_000880, A0A1F2PA27)
  D-glyceraldehyde 3-phosphate = dihydroxyacetone phosphate [RHEA:18585]

Sub-pathway: pyruvate from D-glyceraldehyde 3-phosphate
Step 2 of 5: phosphoglycerate kinase (EC 2.7.2.3). Genes: pgk (SCAL_001449, A0A1F2PA06)
  (2R)-3-phosphoglycerate + ATP = (2R)-3-phospho-glyceroyl phosphate + ADP [RHEA:14801]
Step 3 of 5: phosphoglycerate mutase (2,3-diphosphoglycerate-dependent) (EC 5.4.2.11); phosphoglycerate mutase (2,3-diphosphoglycerate-independent) (EC 5.4.2.12). Genes: apgM (SCAL_001330, A0A1F2P8T9), apgM (SCAL_000050, A0A1F2PBG1)
  (2R)-2-phosphoglycerate = (2R)-3-phosphoglycerate [RHEA:15901]
Step 4 of 5: phosphopyruvate hydratase (EC 4.2.1.11). Genes: eno (SCAL_000104, A0A1F2PB15)
  (2R)-2-phosphoglycerate = phosphoenolpyruvate + H2O [RHEA:10164]
